Organism: Dyadobacter psychrophilus. Proteins placed by automatic annotation (unreviewed entries).

Sub-pathway: AMP from IMP
Step 1 of 2: adenylosuccinate synthase (EC 6.3.4.4). Genes: purA (SAMN05660293_01346, A0A1T5CL28)
  IMP + L-aspartate + GTP = N(6)-(1,2-dicarboxyethyl)-AMP + GDP + phosphate + 2 H(+) [RHEA:15753]
Step 2 of 2: adenylosuccinate lyase (EC 4.3.2.2). Genes: SAMN05660293_04280 (A0A1T5GQW6)
  N(6)-(1,2-dicarboxyethyl)-AMP = fumarate + AMP [RHEA:16853]
  (2S)-2-[5-amino-1-(5-phospho-beta-D-ribosyl)imidazole-4-carboxamido]succinate = 5-amino-1-(5-phospho-beta-D-ribosyl)imidazole-4-carboxamide + fumarate [RHEA:23920]

Pathway: AMP biosynthesis via de novo pathway (purine metabolism) in Dyadobacter psychrophilus.
